Organism: Pseudomonas bijieensis. Proteins placed by automatic annotation (unreviewed entries).

Sub-pathway: UMP from uracil
Step 1 of 1: uracil phosphoribosyltransferase (EC 2.4.2.9). Genes: upp (GN234_23260, A0A6N1CIH3)
  UMP + diphosphate = 5-phospho-alpha-D-ribose 1-diphosphate + uracil [RHEA:13017]

Pathway: UMP biosynthesis via salvage pathway (pyrimidine metabolism) in Pseudomonas bijieensis.
